Pyruvate metabolism in Porphyrobacter tepidarius DSM 10594
Subsystem of EMBL GEMs Porphyrobacter tepidarius DSM 10594, a genome-scale metabolic model of Porphyrobacter tepidarius DSM 10594. It holds 8 reactions and 6 genes.
The model file names no subsystems; reactions are grouped by the subsystem or pathway that their identifiers have in BiGG, VMH, KEGG or MetaCyc, so a group may be only a fragment of its pathway.

- Acetate + ATP <=> Acetyl phosphate + ADP in the cytosol. Acetate kinase (EC 2.7.2.15), encoded by WP_086617585.1.
- Acetyl-CoA + Phosphate <=> Acetyl phosphate + CoA in the cytosol. Phosphotransacetylase (EC 2.3.1.8), no gene assigned.
- Acetate + ATP + CoA => Acetyl-CoA + AMP + Diphosphate in the cytosol. Acetyl-CoA synthetase (EC 6.2.1.1), encoded by WP_086617048.1 or WP_086617157.1.
- Ethanol + NAD+ <=> Acetaldehyde + H+ + NADH in the cytosol. Alcohol dehydrogenase (ethanol) (EC 1.1.1.71), encoded by WP_086617931.1.
- Acetol + H+ + NADPH => (S)-Propane-1,2-diol + NADP+ in the cytosol. Aldose reductase (acetol), no gene assigned.
- L-Lactate <=> D-Lactate in the cytosol. Lactate racemase (EC 5.1.2.1), no gene assigned.
- Reduced glutathione + D-Lactaldehyde + NAD+ <=> H+ + (R)-S-Lactoylglutathione + NADH in the cytosol. D-Lactaldehyde NAD+ oxidoreductase (glutathione-formylating), encoded by WP_086617931.1 or WP_086618986.1.
- H+ + Oxaloacetate => CO2 + Pyruvate in the cytosol. Oxaloacetate decarboxylase (EC 4.1.1.3), encoded by WP_086617081.1.